Valine, leucine and isoleucine biosynthesis - Kocuria palustris
KEGG pathway kpl00290
Organism: Kocuria palustris (Prokaryotes > Bacteria > Actinomycetota > Kocuria)
Derived from the reference map by orthology, which does not show that the pathway is active here.
Class: Metabolism > Amino acid metabolism

## Valine/isoleucine biosynthesis, pyruvate => valine / 2-oxobutanoate => isoleucine (module M00019, complete in this genome)
1. Pyruvate => (S)-2-Acetolactate. (S)-2-Acetolactate + CO2 <=> 2 Pyruvate (R00226, EC 2.2.1.6). Catalysed by acetolactate synthase I/II/III large subunit: KPaMU14_04375; acetolactate synthase I/III small subunit: KPaMU14_04380.
2. (S)-2-Acetolactate <=> 3-Hydroxy-3-methyl-2-oxobutanoic acid (R05071, EC 1.1.1.86). Catalysed by ketol-acid reductoisomerase: KPaMU14_04385.
3. 3-Hydroxy-3-methyl-2-oxobutanoic acid <=> (R)-2,3-Dihydroxy-3-methylbutanoate. (R)-2,3-Dihydroxy-3-methylbutanoate + NADP+ <=> 3-Hydroxy-3-methyl-2-oxobutanoic acid + NADPH + H+ (R04440, EC 1.1.1.86). Catalysed by ketol-acid reductoisomerase: KPaMU14_04385.
  Alternative to steps 2-3: (S)-2-Acetolactate => (R)-2,3-Dihydroxy-3-methylbutanoate. (R)-2,3-Dihydroxy-3-methylbutanoate + NADP+ <=> (S)-2-Acetolactate + NADPH + H+ (R04439, EC 1.1.1.86). Catalysed by ketol-acid reductoisomerase: KPaMU14_04385.
4. (R)-2,3-Dihydroxy-3-methylbutanoate => 3-Methyl-2-oxobutanoic acid. (R)-2,3-Dihydroxy-3-methylbutanoate <=> 3-Methyl-2-oxobutanoic acid + H2O (R04441, EC 4.2.1.9). Catalysed by dihydroxy-acid dehydratase: KPaMU14_11365.
5. 3-Methyl-2-oxobutanoic acid => L-Valine. L-Valine + 2-Oxoglutarate <=> 3-Methyl-2-oxobutanoic acid + L-Glutamate (R01214, EC 2.6.1.42). Catalysed by branched-chain amino acid aminotransferase: KPaMU14_04405.
6. New starting compound: 2-Oxobutanoate => (S)-2-Aceto-2-hydroxybutanoate. Pyruvate + 2-Oxobutanoate <=> (S)-2-Aceto-2-hydroxybutanoate + CO2 (R08648, EC 2.2.1.6). Catalysed by acetolactate synthase I/II/III large subunit: KPaMU14_04375; acetolactate synthase I/III small subunit: KPaMU14_04380.
7. (S)-2-Aceto-2-hydroxybutanoate <=> (R)-3-Hydroxy-3-methyl-2-oxopentanoate (R05069, EC 1.1.1.86). Catalysed by ketol-acid reductoisomerase: KPaMU14_04385.
8. (R)-3-Hydroxy-3-methyl-2-oxopentanoate <=> (R)-2,3-Dihydroxy-3-methylpentanoate. (R)-2,3-Dihydroxy-3-methylpentanoate + NADP+ <=> (R)-3-Hydroxy-3-methyl-2-oxopentanoate + NADPH + H+ (R05068, EC 1.1.1.86). Catalysed by ketol-acid reductoisomerase: KPaMU14_04385.
9. (R)-2,3-Dihydroxy-3-methylpentanoate => (S)-3-Methyl-2-oxopentanoic acid. (R)-2,3-Dihydroxy-3-methylpentanoate <=> (S)-3-Methyl-2-oxopentanoic acid + H2O (R05070, EC 4.2.1.9). Catalysed by dihydroxy-acid dehydratase: KPaMU14_11365.
10. (S)-3-Methyl-2-oxopentanoic acid => L-Isoleucine. L-Isoleucine + 2-Oxoglutarate <=> (S)-3-Methyl-2-oxopentanoic acid + L-Glutamate (R02199, EC 2.6.1.42). Catalysed by branched-chain amino acid aminotransferase: KPaMU14_04405.

## Leucine biosynthesis, 2-oxoisovalerate => 2-oxoisocaproate (module M00432, complete in this genome)
1. 3-Methyl-2-oxobutanoic acid + Acetyl-CoA => alpha-Isopropylmalate. alpha-Isopropylmalate + CoA <=> Acetyl-CoA + 3-Methyl-2-oxobutanoic acid + H2O (R01213, EC 2.3.3.13). Catalysed by 2-isopropylmalate synthase: KPaMU14_05865.
2. alpha-Isopropylmalate <=> (2R,3S)-3-Isopropylmalate. alpha-Isopropylmalate <=> 2-Isopropylmaleate + H2O (R03968, EC 4.2.1.33). Catalysed by 3-isopropylmalate/(R)-2-methylmalate dehydratase large subunit: KPaMU14_04450; 3-isopropylmalate/(R)-2-methylmalate dehydratase small subunit: KPaMU14_04455. Then: (2R,3S)-3-Isopropylmalate <=> 2-Isopropylmaleate + H2O (R04001, EC 4.2.1.33). Catalysed by 3-isopropylmalate/(R)-2-methylmalate dehydratase large subunit: KPaMU14_04450; 3-isopropylmalate/(R)-2-methylmalate dehydratase small subunit: KPaMU14_04455.
3. (2R,3S)-3-Isopropylmalate => 4-Methyl-2-oxopentanoate. (2R,3S)-3-Isopropylmalate + NAD+ <=> (2S)-2-Isopropyl-3-oxosuccinate + NADH + H+ (R04426, EC 1.1.1.85). Catalysed by 3-isopropylmalate dehydrogenase: KPaMU14_04400. Then: 4-Methyl-2-oxopentanoate + CO2 <=> (2S)-2-Isopropyl-3-oxosuccinate (R01652). Non-enzymatic.

## Isoleucine biosynthesis, pyruvate => 2-oxobutanoate (module M00535, partly present)
1. Pyruvate => (R)-2-Methylmalate. Reaction R07399. No gene is listed for this step.
2. (R)-2-Methylmalate => 2-Methylmaleate. (R)-2-Methylmalate <=> 2-Methylmaleate + H2O (R03896, EC 4.2.1.35). Catalysed by 3-isopropylmalate/(R)-2-methylmalate dehydratase large subunit: KPaMU14_04450; 3-isopropylmalate/(R)-2-methylmalate dehydratase small subunit: KPaMU14_04455.
3. 2-Methylmaleate => D-erythro-3-Methylmalate. 2-Methylmaleate + H2O <=> D-erythro-3-Methylmalate (R03898, EC 4.2.1.35). Catalysed by 3-isopropylmalate/(R)-2-methylmalate dehydratase large subunit: KPaMU14_04450; 3-isopropylmalate/(R)-2-methylmalate dehydratase small subunit: KPaMU14_04455.
4. D-erythro-3-Methylmalate => 2-Oxobutanoate. 2-Oxobutanoate + CO2 + NADH + H+ <=> D-erythro-3-Methylmalate + NAD+ (R00994, EC 1.1.1.85). Catalysed by 3-isopropylmalate dehydrogenase: KPaMU14_04400.

## Further reactions
  L-Threonine => 2-Oxobutanoate. L-Threonine <=> 2-Oxobutanoate + Ammonia (R00996, EC 4.3.1.19). Catalysed by threonine dehydratase: KPaMU14_09520.
  3-Methyl-2-oxobutanoic acid <=> L-Valine. L-Valine + Pyruvate <=> 3-Methyl-2-oxobutanoic acid + L-Alanine (R01215, EC 2.6.1.66). Catalysed by alanine-synthesizing transaminase: KPaMU14_02770.
  L-Leucine <=> 4-Methyl-2-oxopentanoate. L-Leucine + 2-Oxoglutarate <=> 4-Methyl-2-oxopentanoate + L-Glutamate (R01090, EC 2.6.1.42). Catalysed by branched-chain amino acid aminotransferase: KPaMU14_04405.

## Modules complete in this genome
  Valine/isoleucine biosynthesis, pyruvate => valine / 2-oxobutanoate => isoleucine (M00019)
  Isoleucine biosynthesis, threonine => 2-oxobutanoate => isoleucine (M00570)
  Leucine biosynthesis, 2-oxoisovalerate => 2-oxoisocaproate (M00432)
